Lipoate biosynthesis in Baumannia cicadellinicola Hc Homalodisca coagulata

Genome GCF_000013185.1 (Gammaproteobacteria); 2 of 3 orthologous groups present.

- LipA, Lipoate synthase (COG0320; EC 2.8.1.8): BCI_RS01170 (WP_011520424.1, 294 aa)
- LipB, Lipoate-protein ligase B (COG0321; EC 2.3.1.181): BCI_RS01165 (WP_011520423.1, 227 aa)
Not found in this genome: LplA (COG0095)
